A KEGG organism pathway
Organism: Capricornis sumatraensis (Sumatran serow) (Eukaryotes > Animals > Mammals > Artiodactyla)
Derived from the reference map by orthology, which does not show that the pathway is active here.

## Reaction sequence 1
1) Acyl-CoA + Acetyl-CoA => 3-Oxoacyl-CoA. Acyl-CoA + Acetyl-CoA <=> CoA + 3-Oxoacyl-CoA (R00391, EC 2.3.1.16). Catalysed by acetyl-CoA acyltransferase 2: ACAA2 (138097533); acetyl-CoA acyltransferase: HADHB (138072919).
2) 3-Oxoacyl-CoA <=> (3S)-3-Hydroxyacyl-CoA. (3S)-3-Hydroxyacyl-CoA + NAD+ <=> 3-Oxoacyl-CoA + NADH + H+ (R01778, EC 1.1.1.211, 1.1.1.35). Catalysed by 3-hydroxyacyl-CoA dehydrogenase: HADH (138082017); enoyl-CoA hydratase / long-chain 3-hydroxyacyl-CoA dehydrogenase: HADHA (138072912).
3) (3S)-3-Hydroxyacyl-CoA <=> trans-2,3-Dehydroacyl-CoA. (3S)-3-Hydroxyacyl-CoA <=> trans-2,3-Dehydroacyl-CoA + H2O (R02685, EC 4.2.1.17). Catalysed by enoyl-CoA hydratase: ECHS1 (138070267); enoyl-CoA hydratase / long-chain 3-hydroxyacyl-CoA dehydrogenase: HADHA.
4) trans-2,3-Dehydroacyl-CoA => Acyl-CoA. Acyl-CoA + NADP+ <=> trans-2,3-Dehydroacyl-CoA + NADPH + H+ (R07162, EC 1.3.1.38). Catalysed by mitochondrial enoyl-[acyl-carrier protein] reductase / trans-2-enoyl-CoA reductase: MECR (138075693).
5) From the substrate of step 1: Butanoyl-CoA + Acetyl-CoA => 3-Oxohexanoyl-CoA. Acetyl-CoA + Butanoyl-CoA <=> CoA + 3-Oxohexanoyl-CoA (R01177, EC 2.3.1.16). Catalysed by acetyl-CoA acyltransferase 2: ACAA2; acetyl-CoA acyltransferase: HADHB.
6) 3-Oxohexanoyl-CoA <=> (S)-Hydroxyhexanoyl-CoA. (S)-Hydroxyhexanoyl-CoA + NAD+ <=> 3-Oxohexanoyl-CoA + NADH + H+ (R04748, EC 1.1.1.211, 1.1.1.35). Catalysed by 3-hydroxyacyl-CoA dehydrogenase: HADH; enoyl-CoA hydratase / long-chain 3-hydroxyacyl-CoA dehydrogenase: HADHA.
7) (S)-Hydroxyhexanoyl-CoA <=> trans-Hex-2-enoyl-CoA. (S)-Hydroxyhexanoyl-CoA <=> trans-Hex-2-enoyl-CoA + H2O (R04749, EC 4.2.1.17). Catalysed by enoyl-CoA hydratase: ECHS1; enoyl-CoA hydratase / long-chain 3-hydroxyacyl-CoA dehydrogenase: HADHA.
8) trans-Hex-2-enoyl-CoA => Hexanoyl-CoA. trans-Hex-2-enoyl-CoA + NADPH + H+ <=> Hexanoyl-CoA + NADP+ (R06985, EC 1.3.1.38). Catalysed by mitochondrial enoyl-[acyl-carrier protein] reductase / trans-2-enoyl-CoA reductase: MECR.
9) Hexanoyl-CoA + Acetyl-CoA => 3-Oxooctanoyl-CoA. Hexanoyl-CoA + Acetyl-CoA <=> CoA + 3-Oxooctanoyl-CoA (R04747, EC 2.3.1.16). Catalysed by acetyl-CoA acyltransferase 2: ACAA2; acetyl-CoA acyltransferase: HADHB.
10) 3-Oxooctanoyl-CoA <=> (S)-3-Hydroxyoctanoyl-CoA. (S)-3-Hydroxyoctanoyl-CoA + NAD+ <=> 3-Oxooctanoyl-CoA + NADH + H+ (R04745, EC 1.1.1.211, 1.1.1.35). Catalysed by 3-hydroxyacyl-CoA dehydrogenase: HADH; enoyl-CoA hydratase / long-chain 3-hydroxyacyl-CoA dehydrogenase: HADHA.
11) (S)-3-Hydroxyoctanoyl-CoA <=> trans-Oct-2-enoyl-CoA. (S)-3-Hydroxyoctanoyl-CoA <=> trans-Oct-2-enoyl-CoA + H2O (R04746, EC 4.2.1.17). Catalysed by enoyl-CoA hydratase: ECHS1; enoyl-CoA hydratase / long-chain 3-hydroxyacyl-CoA dehydrogenase: HADHA.
12) trans-Oct-2-enoyl-CoA => Octanoyl-CoA. Octanoyl-CoA + NADP+ <=> trans-Oct-2-enoyl-CoA + NADPH + H+ (R03776, EC 1.3.1.38). Catalysed by mitochondrial enoyl-[acyl-carrier protein] reductase / trans-2-enoyl-CoA reductase: MECR.
13) Octanoyl-CoA + Acetyl-CoA => 3-Oxodecanoyl-CoA. Octanoyl-CoA + Acetyl-CoA <=> CoA + 3-Oxodecanoyl-CoA (R03778, EC 2.3.1.16). Catalysed by acetyl-CoA acyltransferase 2: ACAA2; acetyl-CoA acyltransferase: HADHB.
14) 3-Oxodecanoyl-CoA <=> (S)-Hydroxydecanoyl-CoA. (S)-Hydroxydecanoyl-CoA + NAD+ <=> 3-Oxodecanoyl-CoA + NADH + H+ (R04743, EC 1.1.1.211, 1.1.1.35). Catalysed by 3-hydroxyacyl-CoA dehydrogenase: HADH; enoyl-CoA hydratase / long-chain 3-hydroxyacyl-CoA dehydrogenase: HADHA.
15) (S)-Hydroxydecanoyl-CoA <=> trans-Dec-2-enoyl-CoA. (S)-Hydroxydecanoyl-CoA <=> trans-Dec-2-enoyl-CoA + H2O (R04744, EC 4.2.1.17). Catalysed by enoyl-CoA hydratase: ECHS1; enoyl-CoA hydratase / long-chain 3-hydroxyacyl-CoA dehydrogenase: HADHA.
16) trans-Dec-2-enoyl-CoA => Decanoyl-CoA. Decanoyl-CoA + NADP+ <=> trans-Dec-2-enoyl-CoA + NADPH + H+ (R04753, EC 1.3.1.38). Catalysed by mitochondrial enoyl-[acyl-carrier protein] reductase / trans-2-enoyl-CoA reductase: MECR.
17) Decanoyl-CoA + Acetyl-CoA => 3-Oxododecanoyl-CoA. Decanoyl-CoA + Acetyl-CoA <=> CoA + 3-Oxododecanoyl-CoA (R04742, EC 2.3.1.16). Catalysed by acetyl-CoA acyltransferase 2: ACAA2; acetyl-CoA acyltransferase: HADHB.
18) 3-Oxododecanoyl-CoA <=> (S)-3-Hydroxydodecanoyl-CoA. (S)-3-Hydroxydodecanoyl-CoA + NAD+ <=> 3-Oxododecanoyl-CoA + NADH + H+ (R04741, EC 1.1.1.211, 1.1.1.35). Catalysed by 3-hydroxyacyl-CoA dehydrogenase: HADH; enoyl-CoA hydratase / long-chain 3-hydroxyacyl-CoA dehydrogenase: HADHA.
19) (S)-3-Hydroxydodecanoyl-CoA <=> 2-trans-Dodecenoyl-CoA. (S)-3-Hydroxydodecanoyl-CoA <=> 2-trans-Dodecenoyl-CoA + H2O (R04170, EC 4.2.1.17). Catalysed by enoyl-CoA hydratase: ECHS1; enoyl-CoA hydratase / long-chain 3-hydroxyacyl-CoA dehydrogenase: HADHA.
20) 2-trans-Dodecenoyl-CoA => Lauroyl-CoA. Lauroyl-CoA + NADP+ <=> 2-trans-Dodecenoyl-CoA + NADPH + H+ (R03856, EC 1.3.1.38). Catalysed by mitochondrial enoyl-[acyl-carrier protein] reductase / trans-2-enoyl-CoA reductase: MECR.
21) Lauroyl-CoA + Acetyl-CoA => 3-Oxotetradecanoyl-CoA. Lauroyl-CoA + Acetyl-CoA <=> CoA + 3-Oxotetradecanoyl-CoA (R03858, EC 2.3.1.16). Catalysed by acetyl-CoA acyltransferase 2: ACAA2; acetyl-CoA acyltransferase: HADHB.
22) 3-Oxotetradecanoyl-CoA <=> (S)-3-Hydroxytetradecanoyl-CoA. (S)-3-Hydroxytetradecanoyl-CoA + NAD+ <=> 3-Oxotetradecanoyl-CoA + NADH (R04739, EC 1.1.1.211, 1.1.1.35). Catalysed by 3-hydroxyacyl-CoA dehydrogenase: HADH; enoyl-CoA hydratase / long-chain 3-hydroxyacyl-CoA dehydrogenase: HADHA.
23) (S)-3-Hydroxytetradecanoyl-CoA <=> trans-Tetradec-2-enoyl-CoA. (S)-3-Hydroxytetradecanoyl-CoA <=> trans-Tetradec-2-enoyl-CoA + H2O (R04740, EC 4.2.1.17). Catalysed by enoyl-CoA hydratase: ECHS1; enoyl-CoA hydratase / long-chain 3-hydroxyacyl-CoA dehydrogenase: HADHA.
24) trans-Tetradec-2-enoyl-CoA => Tetradecanoyl-CoA. Tetradecanoyl-CoA + NADP+ <=> trans-Tetradec-2-enoyl-CoA + NADPH + H+ (R03989, EC 1.3.1.38). Catalysed by mitochondrial enoyl-[acyl-carrier protein] reductase / trans-2-enoyl-CoA reductase: MECR.
25) Tetradecanoyl-CoA + Acetyl-CoA => 3-Oxopalmitoyl-CoA. Tetradecanoyl-CoA + Acetyl-CoA <=> CoA + 3-Oxopalmitoyl-CoA (R03991, EC 2.3.1.16). Catalysed by acetyl-CoA acyltransferase 2: ACAA2; acetyl-CoA acyltransferase: HADHB.
26) 3-Oxopalmitoyl-CoA <=> (S)-3-Hydroxyhexadecanoyl-CoA. (S)-3-Hydroxyhexadecanoyl-CoA + NAD+ <=> 3-Oxopalmitoyl-CoA + NADH + H+ (R04737, EC 1.1.1.211, 1.1.1.35). Catalysed by 3-hydroxyacyl-CoA dehydrogenase: HADH; enoyl-CoA hydratase / long-chain 3-hydroxyacyl-CoA dehydrogenase: HADHA.
27) (S)-3-Hydroxyhexadecanoyl-CoA <=> trans-Hexadec-2-enoyl-CoA. (S)-3-Hydroxyhexadecanoyl-CoA <=> trans-Hexadec-2-enoyl-CoA + H2O (R04738, EC 4.2.1.17). Catalysed by enoyl-CoA hydratase: ECHS1; enoyl-CoA hydratase / long-chain 3-hydroxyacyl-CoA dehydrogenase: HADHA.
28) trans-Hexadec-2-enoyl-CoA => Palmitoyl-CoA. Palmitoyl-CoA + NADP+ <=> trans-Hexadec-2-enoyl-CoA + NADPH + H+ (R01278, EC 1.3.1.38). Catalysed by mitochondrial enoyl-[acyl-carrier protein] reductase / trans-2-enoyl-CoA reductase: MECR.

## Further reactions
* Palmitoyl-CoA => Hexadecanoic acid. Palmitoyl-CoA + H2O <=> CoA + Hexadecanoic acid (R01274, EC 3.1.2.2, 3.1.2.22). Catalysed by acyl-coenzyme A thioesterase 1/2/4: 138072910; palmitoyl-protein thioesterase: PPT2 (138069365), PPT1 (138073275); acyl-coenzyme A thioesterase 7: ACOT7 (138090622).
* Malonyl-CoA + Very-long-chain acyl-CoA => Very-long-chain 3-oxoacyl-CoA. Very-long-chain acyl-CoA + Malonyl-CoA <=> Very-long-chain 3-oxoacyl-CoA + CO2 + CoA (R10825, EC 2.3.1.199). Catalysed by elongation of very long chain fatty acids protein 6: ELOVL6 (138081939); elongation of very long chain fatty acids protein 2: ELOVL2 (138098000); elongation of very long chain fatty acids protein 5: ELOVL5 (138098066); elongation of very long chain fatty acids protein 1: ELOVL1 (138073018); elongation of very long chain fatty acids protein 3: ELOVL3 (138070557); elongation of very long chain fatty acids protein 4: ELOVL4 (138089890); elongation of very long chain fatty acids protein 7: ELOVL7 (138094613).
* Very-long-chain 3-oxoacyl-CoA => Very-long-chain (3R)-3-hydroxyacyl-CoA. Very-long-chain (3R)-3-hydroxyacyl-CoA + NADP+ <=> Very-long-chain 3-oxoacyl-CoA + NADPH + H+ (R10826, EC 1.1.1.330). Catalysed by 17beta-estradiol 17-dehydrogenase / very-long-chain 3-oxoacyl-CoA reductase: HSD17B12 (138092519), 138096084.
* Very-long-chain (3R)-3-hydroxyacyl-CoA => Very-long-chain trans-2,3-dehydroacyl-CoA. Very-long-chain (3R)-3-hydroxyacyl-CoA <=> Very-long-chain trans-2,3-dehydroacyl-CoA + H2O (R10827, EC 4.2.1.134). Catalysed by very-long-chain (3R)-3-hydroxyacyl-CoA dehydratase: HACD3 (138072928), HACD2 (138073126), HACD4 (138081444), HACD1 (138091754).
* Very-long-chain trans-2,3-dehydroacyl-CoA => Long-chain acyl-CoA. Very-long-chain acyl-CoA + NADP+ <=> Very-long-chain trans-2,3-dehydroacyl-CoA + NADPH + H+ (R10828, EC 1.3.1.93). Catalysed by very-long-chain enoyl-CoA reductase: TECR (138085624).
* Long-chain acyl-CoA => Long-chain fatty acid. Long-chain acyl-CoA + H2O <=> Long-chain fatty acid + CoA (R09450, EC 3.1.2.2). Catalysed by acyl-coenzyme A thioesterase 1/2/4: 138072910; acyl-coenzyme A thioesterase THEM4: THEM4 (138073607); acyl-coenzyme A thioesterase 7: ACOT7; acyl-coenzyme A thioesterase THEM5: THEM5 (138074326); acyl-coenzyme A thioesterase MBLAC2: MBLAC2 (138086585).

This pathway is Fatty acid elongation - Capricornis sumatraensis (Sumatran serow).
KEGG pathway csum00062
Class: Metabolism > Lipid metabolism

## Modules complete in this genome
* Fatty acid elongation in endoplasmic reticulum (M00415)
* Fatty acid elongation in mitochondria (M00085)
